A KEGG organism pathway
Organism: Mesoplasma chauliocola (Prokaryotes > Bacteria > Mycoplasmatota > Mesoplasma)
Projected from a reference pathway through KEGG orthologs, so not all of it need apply to this organism.
Only part of this genome's gene assignments is listed here.

Reactions
- L-Aspartate => N6-(1,2-Dicarboxyethyl)-AMP. GTP + IMP + L-Aspartate <=> GDP + Orthophosphate + N6-(1,2-Dicarboxyethyl)-AMP (R01135, EC 6.3.4.4). Catalysed by adenylosuccinate synthase: CK556_00445.
- N6-(1,2-Dicarboxyethyl)-AMP => Fumarate. N6-(1,2-Dicarboxyethyl)-AMP <=> Fumarate + AMP (R01083, EC 4.3.2.2). Catalysed by adenylosuccinate lyase: CK556_00450.

Name of this pathway: Alanine, aspartate and glutamate metabolism - Mesoplasma chauliocola
KEGG pathway mchc00250
Class: Metabolism > Amino acid metabolism
